LMO7: predicted functional interactions
Reactome functional interaction network. Organism: Homo sapiens.

- LMO7 has a predicted functional interaction (classifier score) with ACTN4 (0.92), HSPA5 (0.88), PARP1 (0.88), SFPQ (0.88).